Glycerol degradation via glycerol kinase pathway in Saccharothrix tamanrassetensis

Class: Polyol metabolism. Proteins placed by automatic annotation (unreviewed entries).

Sub-pathway: sn-glycerol 3-phosphate from glycerol
Step 1 of 1: glycerol kinase (EC 2.7.1.30). Genes: glpK (FHS29_001656, A0A841CHB3)
  glycerol + ATP = sn-glycerol 3-phosphate + ADP + H(+) [RHEA:21644]
